Peptidoglycan recycling in Komagataeibacter europaeus

Class: Cell wall biogenesis. Proteins placed by automatic annotation (unreviewed entries).

Member: anhydro-N-acetylmuramic acid kinase (EC 2.7.1.170). Genes: anmK (KOEU_10740, A0A0M0EJ02)
  1,6-anhydro-N-acetyl-beta-muramate + ATP + H2O = N-acetyl-D-muramate 6-phosphate + ADP + H(+) [RHEA:24952]
Member: N-acetylmuramic acid 6-phosphate etherase (EC 4.2.1.126). Genes: murQ (KOEU_10730, A0A0M0EJ03)
  N-acetyl-D-muramate 6-phosphate + H2O = N-acetyl-D-glucosamine 6-phosphate + (R)-lactate [RHEA:26410]
